Clusters of the STRING functional association network
Organism: Loktanella salsilacus
Each line gives the genes, then the name.

SFK79000.1 (Transcriptional regulator, AraC family); SFK92148.1 (Transcriptional regulator, ArsR family); SFK92161.1 (ATP synthase protein I); SFK92876.1 (Transcriptional regulator, AraC family); SFK98165.1 (Hypothetical protein); SFL12072.1 (RNA polymerase sigma-70 factor, ECF subfamily); SFL12094.1 (Uncharacterized conserved protein); SFL12114.1 (Hypothetical protein); SFL12132.1 (Hypothetical protein); SFL12154.1 (Hypothetical protein); SFL32610.1 (WYL domain-containing protein); SFL35811.1 (Hypothetical protein); SFL35829.1 (Nicotinamidase-related amidase); SFL38183.1 (Uncharacterized conserved protein YndB, AHSA1/START domain); SFL38205.1 (Transcriptional regulator, ArsR family); SFL38249.1 (Hypothetical protein); SFL44997.1 (PhnB protein); SFL70389.1 (Transcriptional regulator GlxA family, contains an amidase domain and ); SFL70411.1 (Nicotinamidase-related amidase); SFL70431.1 (L-ascorbate metabolism protein UlaG, beta-lactamase superfamily) -> Mixed, incl. DNA binding HTH domain, AraC-type, and Isochorismatase-like
SFK98165.1 (Hypothetical protein); SFL12072.1 (RNA polymerase sigma-70 factor, ECF subfamily); SFL12094.1 (Uncharacterized conserved protein); SFL12114.1 (Hypothetical protein); SFL12132.1 (Hypothetical protein); SFL12154.1 (Hypothetical protein); SFL32610.1 (WYL domain-containing protein); SFL38183.1 (Uncharacterized conserved protein YndB, AHSA1/START domain); SFL38205.1 (Transcriptional regulator, ArsR family); SFL38249.1 (Hypothetical protein); SFL44997.1 (PhnB protein) -> Mixed, incl. Glyoxalase/Bleomycin resistance protein/Dihydroxybiphenyl dioxygenase, and MAPEG family
SFK98165.1 (Hypothetical protein); SFL32610.1 (WYL domain-containing protein); SFL38183.1 (Uncharacterized conserved protein YndB, AHSA1/START domain); SFL38205.1 (Transcriptional regulator, ArsR family); SFL38249.1 (Hypothetical protein); SFL44997.1 (PhnB protein) -> Mixed, incl. Thiazole synthase activity, and START-like domain superfamily
SFL40620.1 (Signal peptidase I); rnc (RNAse III); era (GTP-binding protein Era); SFL40682.1 (Hypothetical protein); recO (DNA replication and repair protein RecO) -> Mixed, incl. mRNA processing, and K Homology domain, type 2
SFL12072.1 (RNA polymerase sigma-70 factor, ECF subfamily); SFL12094.1 (Uncharacterized conserved protein); SFL12114.1 (Hypothetical protein); SFL12132.1 (Hypothetical protein); SFL12154.1 (Hypothetical protein) -> Mixed, incl. MAPEG family, and Sigma-70, region 4
SFK79000.1 (Transcriptional regulator, AraC family); SFK92876.1 (Transcriptional regulator, AraC family); SFL70389.1 (Transcriptional regulator GlxA family, contains an amidase domain and ); SFL70411.1 (Nicotinamidase-related amidase); SFL70431.1 (L-ascorbate metabolism protein UlaG, beta-lactamase superfamily) -> Transcription regulator HTH, AraC- type, and AraC-like ligand binding domain
SFK71802.1 (Predicted N-acetyltransferase YhbS); SFK74061.1 (Transcriptional regulator, AsnC family); SFK74549.1 (Transcriptional regulator, XRE family with cupin sensor); SFK82388.1 (Helix-turn-helix); SFK82406.1 (Hypothetical protein); SFK92671.1 (Acetyl esterase/lipase); SFL05782.1 (Cupin domain protein); SFL21452.1 (L-amino acid N-acyltransferase YncA); SFL35400.1 (Protein of unknown function); SFL35419.1 (Uncharacterized conserved protein, DUF1501 family); SFL35437.1 (Protein N-acetyltransferase, RimJ/RimL family); SFL44570.1 (Negative transcriptional regulator, PaiB family); SFL52366.1 (Kynureninase); SFL52329.1 (Protein-S-isoprenylcysteine O-methyltransferase Ste14); SFL52349.1 (NAD(P)-dependent dehydrogenase, short-chain alcohol dehydrogenase fami) -> Mixed, incl. Cupin 2, conserved barrel, and GNAT domain
SFK71802.1 (Predicted N-acetyltransferase YhbS); SFK74549.1 (Transcriptional regulator, XRE family with cupin sensor); SFK82388.1 (Helix-turn-helix); SFK82406.1 (Hypothetical protein); SFL05782.1 (Cupin domain protein); SFL21452.1 (L-amino acid N-acyltransferase YncA); SFL35400.1 (Protein of unknown function); SFL35419.1 (Uncharacterized conserved protein, DUF1501 family); SFL35437.1 (Protein N-acetyltransferase, RimJ/RimL family); SFL44570.1 (Negative transcriptional regulator, PaiB family) -> Mixed, incl. Cupin 2, conserved barrel, and Acetyltransferase (GNAT) family
SFK71802.1 (Predicted N-acetyltransferase YhbS); SFK74549.1 (Transcriptional regulator, XRE family with cupin sensor); SFK82388.1 (Helix-turn-helix); SFK82406.1 (Hypothetical protein); SFL05782.1 (Cupin domain protein) -> Cupin 2, conserved barrel, and Acetyltransferase (GNAT) domain
SFK74061.1 (Transcriptional regulator, AsnC family); SFK92671.1 (Acetyl esterase/lipase); SFL52366.1 (Kynureninase); SFL52329.1 (Protein-S-isoprenylcysteine O-methyltransferase Ste14); SFL52349.1 (NAD(P)-dependent dehydrogenase, short-chain alcohol dehydrogenase fami) -> Mixed, incl. Phospholipid methyltransferase, and Pyridine nucleotide biosynthesis
SFK69511.1 (Hypothetical protein); SFK69523.1 (Cold-shock DNA-binding protein family); pdxH (Pyridoxamine 5'-phosphate oxidase); SFK69577.1 (Threonine/homoserine/homoserine lactone efflux protein); SFK69611.1 (Uncharacterized membrane protein); SFK69896.1 (N-ethylmaleimide reductase); SFL02289.1 (Hypothetical protein); SFL02308.1 (Polyisoprenoid-binding protein YceI); SFL02322.1 (Arsenical resistance protein ArsH); SFL02339.1 (Arsenate reductase); SFL02355.1 (Arsenite transporter, ACR3 family); SFL02371.1 (Transcriptional regulator, ArsR family); SFL02387.1 (Cytochrome b561); SFL08238.1 (Arsenate reductase, glutaredoxin family); SFL06304.1 (Nitroreductase); SFL19355.1 (Predicted dithiol-disulfide isomerase, DsbA family); SFL20402.1 (2,4-dienoyl-CoA reductase); SFL31362.1 (2,4-dienoyl-CoA reductase); SFL30574.1 (Arsenate reductase, glutaredoxin family); SFL30592.1 (Hypothetical protein); pdxJ (Pyridoxine 5'-phosphate synthase); SFL49887.1 (Hypothetical protein); SFL49907.1 (Hypothetical protein); SFL49944.1 (Predicted dithiol-disulfide isomerase, DsbA family); SFL74882.1 (Hypothetical protein) -> Mixed, incl. FMN binding, and Arsenate reductase-like
SFL02308.1 (Polyisoprenoid-binding protein YceI); SFL02322.1 (Arsenical resistance protein ArsH); SFL02339.1 (Arsenate reductase); SFL02355.1 (Arsenite transporter, ACR3 family); SFL02371.1 (Transcriptional regulator, ArsR family); SFL02387.1 (Cytochrome b561); SFL08238.1 (Arsenate reductase, glutaredoxin family); SFL19355.1 (Predicted dithiol-disulfide isomerase, DsbA family); SFL30574.1 (Arsenate reductase, glutaredoxin family); SFL30592.1 (Hypothetical protein); SFL49944.1 (Predicted dithiol-disulfide isomerase, DsbA family) -> Mixed, incl. Arsenate reductase-like, and YceI-like domain
SFL02308.1 (Polyisoprenoid-binding protein YceI); SFL02322.1 (Arsenical resistance protein ArsH); SFL02339.1 (Arsenate reductase); SFL02355.1 (Arsenite transporter, ACR3 family); SFL02371.1 (Transcriptional regulator, ArsR family); SFL02387.1 (Cytochrome b561) -> Mixed, incl. YceI-like domain, and ArsC family
SFK69511.1 (Hypothetical protein); SFK69523.1 (Cold-shock DNA-binding protein family); pdxH (Pyridoxamine 5'-phosphate oxidase); SFK69577.1 (Threonine/homoserine/homoserine lactone efflux protein); SFK69611.1 (Uncharacterized membrane protein); pdxJ (Pyridoxine 5'-phosphate synthase); SFL74882.1 (Hypothetical protein) -> Mixed, incl. Pyridoxine metabolic process, and Cold shock protein domain
SFK74572.1 (Hypothetical protein); SFK74620.1 (ATP-binding cassette, subfamily B); SFK74645.1 (Hypothetical protein); SFK93153.1 (Protein of unknown function); SFL03837.1 (Uncharacterized domain 1-containing protein); SFL01262.1 (Osmotically inducible protein OsmC); SFL01584.1 (Protein required for attachment to host cells); SFL01602.1 (Chloramphenicol-sensitive protein RarD); SFL01639.1 (LysM domain-containing protein); SFL01657.1 (ATP-binding cassette, subfamily B); SFL01677.1 (Hypothetical protein); SFL01693.1 (MFS transporter, DHA1 family, bicyclomycin/chloramphenicol resistance ); SFL09597.1 (Hypothetical protein); SFL09618.1 (Hypothetical protein); SFL09630.1 (Hypothetical protein); SFL09653.1 (OmpA family protein); SFL09676.1 (Hypothetical protein); SFL06770.1 (L-ascorbate metabolism protein UlaG, beta-lactamase superfamily); SFL06793.1 (LysM domain-containing protein); SFL11339.1 (Lytic murein transglycosylase); SFL11403.1 (Uncharacterized membrane protein YeaQ/YmgE, transglycosylase-associate); SFL11421.1 (Hypothetical protein); SFL11450.1 (Hypothetical protein); SFL11660.1 (Starvation-inducible DNA-binding protein); SFL19400.1 (Uncharacterized conserved protein YjbJ, UPF0337 family); SFL50053.1 (Lipid-binding SYLF domain-containing protein); SFL55071.1 (Putative transcriptional regulator); SFL55098.1 (RelE toxin of RelE / RelB toxin-antitoxin system); SFL55125.1 (Hypothetical protein); SFL67461.1 (Type II secretion system protein E (GspE)); SFL67482.1 (General secretion pathway protein F); SFL67561.1 (General secretion pathway protein J); SFL67583.1 (General secretion pathway protein K); SFL67642.1 (Leader peptidase (prepilin peptidase) / N-methyltransferase); SFL67304.1 (Type II secretion system protein D (GspD)); SFL67333.1 (Type II secretion system protein C (GspC)); SFL67351.1 (Type II secretion system protein I (GspI)); SFL67369.1 (Type II secretion system protein H); SFL67395.1 (General secretion pathway protein G); SFL67419.1 (Type II secretion system (T2SS), protein L); SFL67440.1 (Type II secretion system (T2SS), protein M) -> Mixed, incl. Protein transport across the cell outer membrane, and Bacterial secretion system
SFK74572.1 (Hypothetical protein); SFK74620.1 (ATP-binding cassette, subfamily B); SFK74645.1 (Hypothetical protein); SFK93153.1 (Protein of unknown function); SFL03837.1 (Uncharacterized domain 1-containing protein); SFL01262.1 (Osmotically inducible protein OsmC); SFL01584.1 (Protein required for attachment to host cells); SFL01602.1 (Chloramphenicol-sensitive protein RarD); SFL01639.1 (LysM domain-containing protein); SFL01657.1 (ATP-binding cassette, subfamily B); SFL01677.1 (Hypothetical protein); SFL01693.1 (MFS transporter, DHA1 family, bicyclomycin/chloramphenicol resistance ); SFL09597.1 (Hypothetical protein); SFL09618.1 (Hypothetical protein); SFL09630.1 (Hypothetical protein); SFL09653.1 (OmpA family protein); SFL09676.1 (Hypothetical protein); SFL06770.1 (L-ascorbate metabolism protein UlaG, beta-lactamase superfamily); SFL06793.1 (LysM domain-containing protein); SFL11339.1 (Lytic murein transglycosylase); SFL11403.1 (Uncharacterized membrane protein YeaQ/YmgE, transglycosylase-associate); SFL11421.1 (Hypothetical protein); SFL11450.1 (Hypothetical protein); SFL11660.1 (Starvation-inducible DNA-binding protein); SFL19400.1 (Uncharacterized conserved protein YjbJ, UPF0337 family); SFL50053.1 (Lipid-binding SYLF domain-containing protein); SFL55071.1 (Putative transcriptional regulator); SFL55098.1 (RelE toxin of RelE / RelB toxin-antitoxin system); SFL55125.1 (Hypothetical protein) -> Mostly uncharacterized, incl. LysM domain, and Type 1 protein exporter
SFK74572.1 (Hypothetical protein); SFK74620.1 (ATP-binding cassette, subfamily B); SFK74645.1 (Hypothetical protein); SFK93153.1 (Protein of unknown function); SFL03837.1 (Uncharacterized domain 1-containing protein); SFL01262.1 (Osmotically inducible protein OsmC); SFL01584.1 (Protein required for attachment to host cells); SFL01602.1 (Chloramphenicol-sensitive protein RarD); SFL01639.1 (LysM domain-containing protein); SFL01657.1 (ATP-binding cassette, subfamily B); SFL01677.1 (Hypothetical protein); SFL01693.1 (MFS transporter, DHA1 family, bicyclomycin/chloramphenicol resistance ); SFL06770.1 (L-ascorbate metabolism protein UlaG, beta-lactamase superfamily); SFL06793.1 (LysM domain-containing protein); SFL11339.1 (Lytic murein transglycosylase); SFL11403.1 (Uncharacterized membrane protein YeaQ/YmgE, transglycosylase-associate); SFL11421.1 (Hypothetical protein); SFL11450.1 (Hypothetical protein); SFL11660.1 (Starvation-inducible DNA-binding protein); SFL19400.1 (Uncharacterized conserved protein YjbJ, UPF0337 family); SFL50053.1 (Lipid-binding SYLF domain-containing protein); SFL55071.1 (Putative transcriptional regulator); SFL55098.1 (RelE toxin of RelE / RelB toxin-antitoxin system); SFL55125.1 (Hypothetical protein) -> Mostly uncharacterized, incl. LysM domain, and Type 1 protein exporter
SFK93153.1 (Protein of unknown function); SFL03837.1 (Uncharacterized domain 1-containing protein); SFL01262.1 (Osmotically inducible protein OsmC); SFL06770.1 (L-ascorbate metabolism protein UlaG, beta-lactamase superfamily); SFL06793.1 (LysM domain-containing protein); SFL11339.1 (Lytic murein transglycosylase); SFL11403.1 (Uncharacterized membrane protein YeaQ/YmgE, transglycosylase-associate); SFL11421.1 (Hypothetical protein); SFL11450.1 (Hypothetical protein); SFL11660.1 (Starvation-inducible DNA-binding protein); SFL19400.1 (Uncharacterized conserved protein YjbJ, UPF0337 family); SFL50053.1 (Lipid-binding SYLF domain-containing protein); SFL55071.1 (Putative transcriptional regulator); SFL55098.1 (RelE toxin of RelE / RelB toxin-antitoxin system); SFL55125.1 (Hypothetical protein) -> Mostly uncharacterized, incl. YjbJ superfamily, and Potassium ion binding
SFK93153.1 (Protein of unknown function); SFL01262.1 (Osmotically inducible protein OsmC); SFL06770.1 (L-ascorbate metabolism protein UlaG, beta-lactamase superfamily); SFL06793.1 (LysM domain-containing protein); SFL11660.1 (Starvation-inducible DNA-binding protein); SFL19400.1 (Uncharacterized conserved protein YjbJ, UPF0337 family); SFL50053.1 (Lipid-binding SYLF domain-containing protein) -> Mixed, incl. YjbJ superfamily, and Potassium ion binding
SFK74620.1 (ATP-binding cassette, subfamily B); SFL01639.1 (LysM domain-containing protein); SFL01657.1 (ATP-binding cassette, subfamily B); SFL01677.1 (Hypothetical protein); SFL01693.1 (MFS transporter, DHA1 family, bicyclomycin/chloramphenicol resistance ) -> Type 1 protein exporter, and LysM domain
SFL09597.1 (Hypothetical protein); SFL09618.1 (Hypothetical protein); SFL09630.1 (Hypothetical protein); SFL09653.1 (OmpA family protein); SFL09676.1 (Hypothetical protein) -> Outer membrane protein, bacterial, and Signal
SFL67461.1 (Type II secretion system protein E (GspE)); SFL67482.1 (General secretion pathway protein F); SFL67561.1 (General secretion pathway protein J); SFL67583.1 (General secretion pathway protein K); SFL67304.1 (Type II secretion system protein D (GspD)); SFL67333.1 (Type II secretion system protein C (GspC)); SFL67351.1 (Type II secretion system protein I (GspI)); SFL67369.1 (Type II secretion system protein H); SFL67395.1 (General secretion pathway protein G); SFL67419.1 (Type II secretion system (T2SS), protein L); SFL67440.1 (Type II secretion system (T2SS), protein M) -> Protein transport across the cell outer membrane, and GspD/PilQ family
rnhB (RNase HII); SFK91306.1 (Hypothetical protein); SFL40330.1 (Uncharacterized membrane protein YeiH); rnhA (Ribonuclease HI); SFL40404.1 (Protein of unknown function) -> Mixed, incl. RNA-DNA hybrid ribonuclease activity
SFL67461.1 (Type II secretion system protein E (GspE)); SFL67482.1 (General secretion pathway protein F); SFL67304.1 (Type II secretion system protein D (GspD)); SFL67333.1 (Type II secretion system protein C (GspC)); SFL67369.1 (Type II secretion system protein H); SFL67395.1 (General secretion pathway protein G) -> Protein transport across the cell outer membrane, and GspD/PilQ family
SFK86026.1 (Short-chain dehydrogenase); SFK86073.1 (Uncharacterized conserved protein); SFL09352.1 (Site-specific recombinase XerD); SFL09372.1 (Transcriptional regulator, contains XRE-family HTH domain); SFL09390.1 (Hypothetical protein); SFL09401.1 (DNA polymerase-4); SFL09423.1 (SOS response UmuD protein. Serine peptidase. MEROPS family S24); SFL09441.1 (DNA polymerase V); SFL27593.1 (Protein ImuA); SFL27612.1 (Protein ImuB); SFL27627.1 (Hypothetical protein); SFL27658.1 (MFS transporter, DHA1 family, bicyclomycin/chloramphenicol resistance ); SFL32247.1 (Phosphatidylglycerophosphate synthase); SFL32265.1 (Heme-degrading monooxygenase HmoA); SFL32283.1 (N-methylhydantoinase A/oxoprolinase/acetone carboxylase, beta subunit); SFL32298.1 (8-oxo-dGTP diphosphatase); dinB (DNA polymerase-4); SFL32194.1 (Putative thiamine transport system ATP-binding protein); SFL32213.1 (Putative thiamine transport system permease protein); SFL32231.1 (Putative thiamine transport system substrate-binding protein); SFL47764.1 (Hypothetical protein); SFL47781.1 (Ion channel); SFL54913.1 (SOS response UmuD protein. Serine peptidase. MEROPS family S24); SFL54939.1 (DNA polymerase V); SFL54965.1 (Hypothetical protein); SFL54990.1 (Hypothetical protein); SFL65612.1 (DNA polymerase-4); SFL65634.1 (Endonuclease YncB, thermonuclease family); SFL65655.1 (DNA-binding protein H-NS) -> Mixed, incl. UmuC domain, and LexA-like
SFL09352.1 (Site-specific recombinase XerD); SFL09372.1 (Transcriptional regulator, contains XRE-family HTH domain); SFL09390.1 (Hypothetical protein); SFL09401.1 (DNA polymerase-4); SFL09423.1 (SOS response UmuD protein. Serine peptidase. MEROPS family S24); SFL09441.1 (DNA polymerase V); SFL27593.1 (Protein ImuA); SFL27612.1 (Protein ImuB); SFL27627.1 (Hypothetical protein); SFL27658.1 (MFS transporter, DHA1 family, bicyclomycin/chloramphenicol resistance ); SFL54913.1 (SOS response UmuD protein. Serine peptidase. MEROPS family S24); SFL54939.1 (DNA polymerase V); SFL54965.1 (Hypothetical protein); SFL54990.1 (Hypothetical protein) -> Mixed, incl. UmuC domain, and LexA-like
SFL09352.1 (Site-specific recombinase XerD); SFL09372.1 (Transcriptional regulator, contains XRE-family HTH domain); SFL09390.1 (Hypothetical protein); SFL09401.1 (DNA polymerase-4); SFL09423.1 (SOS response UmuD protein. Serine peptidase. MEROPS family S24); SFL09441.1 (DNA polymerase V) -> Mixed, incl. UmuC domain, and LexA-like
SFK86026.1 (Short-chain dehydrogenase); SFK86073.1 (Uncharacterized conserved protein); SFL32247.1 (Phosphatidylglycerophosphate synthase); SFL32265.1 (Heme-degrading monooxygenase HmoA); SFL32283.1 (N-methylhydantoinase A/oxoprolinase/acetone carboxylase, beta subunit); SFL32298.1 (8-oxo-dGTP diphosphatase); dinB (DNA polymerase-4); SFL32194.1 (Putative thiamine transport system ATP-binding protein); SFL32213.1 (Putative thiamine transport system permease protein); SFL32231.1 (Putative thiamine transport system substrate-binding protein); SFL47764.1 (Hypothetical protein); SFL47781.1 (Ion channel) -> Mixed, incl. ATP-binding cassette (ABC) transporter complex, substrate-binding subunit-containing, and Ion channel
SFL32247.1 (Phosphatidylglycerophosphate synthase); SFL32265.1 (Heme-degrading monooxygenase HmoA); SFL32194.1 (Putative thiamine transport system ATP-binding protein); SFL32213.1 (Putative thiamine transport system permease protein); SFL32231.1 (Putative thiamine transport system substrate-binding protein) -> ATP-binding cassette (ABC) transporter complex, substrate-binding subunit-containing, and Antibiotic biosynthesis monooxygenase
SFK93059.1 (Chromosome partitioning protein); SFL31198.1 (Cellulose biosynthesis protein BcsQ); SFL31218.1 (Chromosome partitioning protein, ParB family); SFL46158.1 (Hypothetical protein); SFL46180.1 (Hypothetical protein); SFL46203.1 (Hypothetical protein); SFL46224.1 (Hypothetical protein); SFL46257.1 (Hypothetical protein); SFL46280.1 (ParB-like nuclease domain-containing protein); SFL54834.1 (Protein of unknown function); SFL54857.1 (Chromosome partitioning protein, ParB family); SFL54886.1 (Hypothetical protein); SFL55047.1 (Antirestriction protein ArdC); SFL55150.1 (Chromosome partitioning protein); SFL55172.1 (Chromosome partitioning protein, ParB family); SFL55197.1 (Replication protein C N-terminal domain-containing protein); SFL55318.1 (Hypothetical protein); SFL55346.1 (Relaxase/Mobilisation nuclease domain-containing protein); SFL55367.1 (Type IV secretion system protein VirD4); SFL57143.1 (Hypothetical protein); SFL63024.1 (Hypothetical protein); SFL63046.1 (Hypothetical protein); SFL63066.1 (Hypothetical protein); SFL63088.1 (Hypothetical protein); SFL63109.1 (Hypothetical protein); SFL63160.1 (Hypothetical protein); SFL63181.1 (Transglycosylase SLT domain-containing protein); SFL63205.1 (TrbC/VIRB2 family protein); SFL63228.1 (Type IV secretory pathway, VirB3 components); SFL63260.1 (Type IV secretion system protein VirB4); SFL64019.1 (Hypothetical protein); SFL70253.1 (Transglycosylase SLT domain-containing protein); SFL70109.1 (Type IV secretion system protein VirB11); SFL70129.1 (Type IV secretion system protein VirB10); SFL70150.1 (Type IV secretion system protein VirB9); SFL70171.1 (Type IV secretion system protein VirB8); SFL70190.1 (TrbL/VirB6 plasmid conjugal transfer protein); SFL70209.1 (Hypothetical protein); SFL70232.1 (Type IV secretion system protein VirB5); SFL71174.1 (ParB/RepB/Spo0J family partition protein); SFL71203.1 (CobQ/CobB/MinD/ParA nucleotide binding domain-containing protein); SFL73766.1 (Chromosome partitioning protein); SFL73789.1 (Plasmid replication initiator protein) -> Mixed, incl. ParB/Sulfiredoxin, and Secretion by the type IV secretion system
SFK93059.1 (Chromosome partitioning protein); SFL31198.1 (Cellulose biosynthesis protein BcsQ); SFL31218.1 (Chromosome partitioning protein, ParB family); SFL46280.1 (ParB-like nuclease domain-containing protein); SFL54834.1 (Protein of unknown function); SFL54857.1 (Chromosome partitioning protein, ParB family); SFL54886.1 (Hypothetical protein); SFL55047.1 (Antirestriction protein ArdC); SFL55150.1 (Chromosome partitioning protein); SFL55172.1 (Chromosome partitioning protein, ParB family); SFL55197.1 (Replication protein C N-terminal domain-containing protein); SFL55318.1 (Hypothetical protein); SFL55346.1 (Relaxase/Mobilisation nuclease domain-containing protein); SFL55367.1 (Type IV secretion system protein VirD4); SFL57143.1 (Hypothetical protein); SFL63024.1 (Hypothetical protein); SFL63046.1 (Hypothetical protein); SFL63066.1 (Hypothetical protein); SFL63088.1 (Hypothetical protein); SFL63109.1 (Hypothetical protein); SFL63160.1 (Hypothetical protein); SFL63181.1 (Transglycosylase SLT domain-containing protein); SFL63205.1 (TrbC/VIRB2 family protein); SFL63228.1 (Type IV secretory pathway, VirB3 components); SFL63260.1 (Type IV secretion system protein VirB4); SFL64019.1 (Hypothetical protein); SFL70253.1 (Transglycosylase SLT domain-containing protein); SFL70109.1 (Type IV secretion system protein VirB11); SFL70129.1 (Type IV secretion system protein VirB10); SFL70150.1 (Type IV secretion system protein VirB9); SFL70171.1 (Type IV secretion system protein VirB8); SFL70190.1 (TrbL/VirB6 plasmid conjugal transfer protein); SFL70209.1 (Hypothetical protein); SFL70232.1 (Type IV secretion system protein VirB5); SFL71174.1 (ParB/RepB/Spo0J family partition protein); SFL71203.1 (CobQ/CobB/MinD/ParA nucleotide binding domain-containing protein); SFL73766.1 (Chromosome partitioning protein); SFL73789.1 (Plasmid replication initiator protein) -> Mixed, incl. ParB/Sulfiredoxin, and Secretion by the type IV secretion system
SFK93059.1 (Chromosome partitioning protein); SFL31198.1 (Cellulose biosynthesis protein BcsQ); SFL31218.1 (Chromosome partitioning protein, ParB family); SFL46280.1 (ParB-like nuclease domain-containing protein); SFL54834.1 (Protein of unknown function); SFL54857.1 (Chromosome partitioning protein, ParB family); SFL54886.1 (Hypothetical protein); SFL55047.1 (Antirestriction protein ArdC); SFL55150.1 (Chromosome partitioning protein); SFL55172.1 (Chromosome partitioning protein, ParB family); SFL55197.1 (Replication protein C N-terminal domain-containing protein); SFL55318.1 (Hypothetical protein); SFL55346.1 (Relaxase/Mobilisation nuclease domain-containing protein); SFL55367.1 (Type IV secretion system protein VirD4); SFL57143.1 (Hypothetical protein); SFL63066.1 (Hypothetical protein); SFL63160.1 (Hypothetical protein); SFL63228.1 (Type IV secretory pathway, VirB3 components); SFL63260.1 (Type IV secretion system protein VirB4); SFL64019.1 (Hypothetical protein); SFL70253.1 (Transglycosylase SLT domain-containing protein); SFL70109.1 (Type IV secretion system protein VirB11); SFL70129.1 (Type IV secretion system protein VirB10); SFL70150.1 (Type IV secretion system protein VirB9); SFL70171.1 (Type IV secretion system protein VirB8); SFL70190.1 (TrbL/VirB6 plasmid conjugal transfer protein); SFL70209.1 (Hypothetical protein); SFL70232.1 (Type IV secretion system protein VirB5); SFL71174.1 (ParB/RepB/Spo0J family partition protein); SFL71203.1 (CobQ/CobB/MinD/ParA nucleotide binding domain-containing protein); SFL73766.1 (Chromosome partitioning protein); SFL73789.1 (Plasmid replication initiator protein) -> Mixed, incl. ParB/Sulfiredoxin, and Secretion by the type IV secretion system
